MapMan bin: RNA processing > RNA surveillance > mRNA deadenylation-dependent decay > mRNA deadenylation > poly(A)-specific ribonuclease (PARN)
Species: Carica papaya
Database: MapMan bin assignment (PLAZA 5.0)
Identifier: 16.4.2.1.1
Parent bin: RNA processing > RNA surveillance > mRNA deadenylation-dependent decay > mRNA deadenylation

Genes assigned to this bin (1):
- Cpa.g.sc12.117
